EMBL GEMs Atopobium deltae DNF00019: Transport, Outer Membrane Porin
Organism: Atopobium deltae DNF00019
20 reactions.
The model file names no subsystems; reactions are grouped by the subsystem or pathway that their identifiers have in BiGG, VMH, KEGG or MetaCyc, so a group may be only a fragment of its pathway.

1. LalaDgluMdap (tripeptide) transport via diffusion (extracellular to periplasm)
   L-alanine-D-glutamate-meso-2,6-diaminoheptanedioate [extracellular space] <-> L-alanine-D-glutamate-meso-2,6-diaminoheptanedioate [periplasm]

2. Adenine transport via diffusion (extracellular to periplasm)
   Adenine [extracellular space] <-> Adenine [periplasm]

3. GlcNAc-anhMurNAc transport via diffusion (extracellular to periplasm)
   N-Acetyl-D-glucosamine(anhydrous)N-Acetylmuramic acid [extracellular space] <-> N-Acetyl-D-glucosamine(anhydrous)N-Acetylmuramic acid [periplasm]

4. L-ascorbate transport via diffusion (extracellular to periplasm)
   L-Ascorbate [extracellular space] <-> L-Ascorbate [periplasm]

5. Cadmium (Cd+2) transport via diffusion (extracellular to periplasm)
   Cadmium [extracellular space] <-> Cadmium [periplasm]

6. L-Cysteinylglycine transport via diffusion (extracellular to periplasm)
   Cys-Gly [extracellular space] <-> Cys-Gly [periplasm]

7. Chloride (Cl-1) transport via diffusion (extracellular to periplasm)
   Chloride [extracellular space] <-> Chloride [periplasm]

8. Cobalt (Co+2) transport via diffusion (extracellular to periplasm)
   Co2+ [extracellular space] <-> Co2+ [periplasm]

9. Copper (Cu+2) transport via diffusion (extracellular to periplasm)
   Cu2+ [extracellular space] <-> Cu2+ [periplasm]

10. D-fructose transport via diffusion (extracellular to periplasm)
   D-Fructose [extracellular space] <-> D-Fructose [periplasm]

11. Glycerophoglycerol transport via diffusion (extracellular to periplasm)
   Glycerophosphoglycerol [extracellular space] <-> Glycerophosphoglycerol [periplasm]

12. H2O transport via diffusion (extracellular to periplasm)
   H2O [extracellular space] <-> H2O [periplasm]
   Genes: none (spontaneous)

13. Potassium transport via diffusion (extracellular to periplasm)
   Potassium [extracellular space] <-> Potassium [periplasm]

14. Lactose transport via diffusion (extracellular to periplasm)
   Lactose [extracellular space] <-> Lactose [periplasm]

15. L-methionine transport via diffusion (extracellular to periplasm)
   L-Methionine [extracellular space] <-> L-Methionine [periplasm]

16. Magnesium (Mg+2) transport via diffusion (extracellular to periplasm)
   Magnesium [extracellular space] <-> Magnesium [periplasm]

17. Ammonia transport via diffusion (extracellular to periplasm)
   Ammonium [extracellular space] <-> Ammonium [periplasm]
   Genes: none (spontaneous)

18. L-phenylalanine transport via diffusion (extracellular to periplasm)
   L-Phenylalanine [extracellular space] <-> L-Phenylalanine [periplasm]

19. Ribose transport via diffusion (extracellular to periplasm)
   D-Ribose [extracellular space] <-> D-Ribose [periplasm]

20. Zinc (Zn+2) transport via diffusion (extracellular to periplasm)
   Zinc [extracellular space] <-> Zinc [periplasm]